# Photosynthesis > CAM/C4 photosynthesis

Organism: Schrenkiella parvula
Source: MapMan bin assignment (PLAZA 5.0)

Photosynthesis > CAM/C4 photosynthesis > phosphoenolpyruvate (PEP) carboxylase activity (7):
Sp1g07310, Sp1g22570, Sp1g39890, Sp3g03380, Sp3g13150, Sp4g24740, Sp5g23860

Photosynthesis > CAM/C4 photosynthesis > NAD-dependent malate dehydrogenase (3):
Sp6g18470, Sp2g08140, Sp1g03230

Identifier: 1.4
Parent bin: Photosynthesis
Child terms with annotated genes: Photosynthesis > CAM/C4 photosynthesis > phosphoenolpyruvate (PEP) carboxylase activity (7); Photosynthesis > CAM/C4 photosynthesis > NAD-dependent malate dehydrogenase (3)
